RNA processing > pre-mRNA splicing > U2-type-intron-specific major spliceosome > U2 small nuclear ribonucleoprotein particle (snRNP) > splicing factor 3B complex > component SF3B6
Panicum hallii, MapMan bin assignment (PLAZA 5.0)

Identifier: 16.2.1.2.4.6
Parent bin: RNA processing > pre-mRNA splicing > U2-type-intron-specific major spliceosome > U2 small nuclear ribonucleoprotein particle (snRNP) > splicing factor 3B complex

Genes assigned to this bin (1):
- Pahal.9G038100
